Lipoprotein biosynthesis (signal peptide cleavage) in Leifsonia tongyongensis

Class: Protein modification. Proteins placed by automatic annotation (unreviewed entries).

Other members. Genes: lspA (G3T36_09470, A0A6L9XYK4)
